# RNA polymerase - Burkholderia cepacia DDS 7H-2
KEGG pathway bced03020
Organism: Burkholderia cepacia DDS 7H-2 (Prokaryotes > Bacteria > Betaproteobacteria > Burkholderia)
Derived from the reference map by orthology, which does not show that the pathway is active here.
Class: Genetic Information Processing > Transcription

## Genes
  rpoB (DM42_1481): DNA-directed RNA polymerase, beta subunit [K03043; EC 2.7.7.6]
  rpoC (DM42_1480): DNA-directed RNA polymerase, beta' subunit [K03046; EC 2.7.7.6]
  rpoA (DM42_1447): DNA-directed RNA polymerase, alpha subunit [K03040; EC 2.7.7.6]
  rpoZ (DM42_836): DNA-directed RNA polymerase, omega subunit [K03060; EC 2.7.7.6]
